L-isoleucine biosynthesis in Lutispora thermophila DSM 19022

Class: Amino-acid biosynthesis. Proteins placed by automatic annotation (unreviewed entries).

Sub-pathway: L-isoleucine from 2-oxobutanoate
Step 4 of 4: branched-chain-amino-acid transaminase (EC 2.6.1.42). Genes: SAMN02745176_03441 (A0A1M6IYL7)
  L-valine + 2-oxoglutarate = 3-methyl-2-oxobutanoate + L-glutamate [RHEA:24813]
  L-leucine + 2-oxoglutarate = 4-methyl-2-oxopentanoate + L-glutamate [RHEA:18321]
  L-isoleucine + 2-oxoglutarate = (S)-3-methyl-2-oxopentanoate + L-glutamate [RHEA:24801]
